Choline degradation in Desulforamulus reducens MI-1

Class: Amine and polyamine metabolism. Proteins placed by automatic annotation (unreviewed entries).

Member: choline trimethylamine-lyase (EC 4.3.99.4). Genes: cutC (Dred_3278, A4J9M5)
  choline = trimethylamine + acetaldehyde [RHEA:35095]
Member. Genes: cutD (Dred_3277, A4J9M4)
  glycyl-[protein] + reduced [flavodoxin] + S-adenosyl-L-methionine = glycin-2-yl radical-[protein] + semiquinone [flavodoxin] + 5'-deoxyadenosine + L-methionine + H(+) [RHEA:61976]
